A KEGG organism pathway
Organism: Paenibacillus hexagrammi (Prokaryotes > Bacteria > Bacilli > Paenibacillus)
The steps and any description are KEGG's general ones. This genome's genes are matched to them by orthology.
Only part of this genome's gene assignments is listed here.

## Reactions
Enzyme N6-(dihydrolipoyl)lysine => Enzyme N6-(lipoyl)lysine. Enzyme N6-(dihydrolipoyl)lysine + NAD+ <=> Enzyme N6-(lipoyl)lysine + NADH + H+ (R07618, EC 1.8.1.4). Catalysed by dihydrolipoyl dehydrogenase: lpdA (L0M14_15125), lpdA (L0M14_19530).
D-Lysine <=> 6-Amino-2-oxohexanoate. D-Lysine + 2-Oxo acid <=> 6-Amino-2-oxohexanoate + D-Amino acid (R02851, EC 2.6.1.21). Catalysed by D-alanine transaminase: dat (L0M14_17030).

Name of this pathway: Lysine degradation - Paenibacillus hexagrammi
KEGG pathway phex00310
Class: Metabolism > Amino acid metabolism
